CMP-3-deoxy-D-manno-octulosonate biosynthesis in Pseudomonas borbori

Class: Nucleotide-sugar biosynthesis. Proteins placed by automatic annotation (unreviewed entries).

Sub-pathway: CMP-3-deoxy-D-manno-octulosonate from 3-deoxy-D-manno-octulosonate and CTP
Step 1 of 1: 3-deoxy-manno-octulosonate cytidylyltransferase (EC 2.7.7.38). Genes: kdsB (SAMN05216190_102170, A0A1I5L096)
  3-deoxy-alpha-D-manno-oct-2-ulosonate + CTP = CMP-3-deoxy-beta-D-manno-octulosonate + diphosphate [RHEA:23448]
